Myo-inositol biosynthesis in Heliocybe sulcata

Class: Polyol metabolism. Proteins placed by automatic annotation (unreviewed entries).

Sub-pathway: myo-inositol from D-glucose 6-phosphate
Step 1 of 2: inositol-3-phosphate synthase (EC 5.5.1.4). Genes: OE88DRAFT_1660055 (A0A5C3N163)
  D-glucose 6-phosphate = 1D-myo-inositol 3-phosphate [RHEA:10716]
Step 2 of 2: inositol-phosphate phosphatase (EC 3.1.3.25). Genes: OE88DRAFT_1729889 (A0A5C3NG50)
  a myo-inositol phosphate + H2O = myo-inositol + phosphate [RHEA:24056]
